Organism: Hordeum vulgare
Source: MapMan bin assignment (PLAZA 5.0)

Genes assigned to this bin (3):
- Horvu_MOREX_5H01G698900
- Horvu_MOREX_5H01G699000
- Horvu_MOREX_5H01G699200

MapMan bin: Nucleotide metabolism > purines > catabolism > guanosine deaminase (GSDA)
Identifier: 6.1.5.2
Parent bin: Nucleotide metabolism > purines > catabolism
